Pathway: O-Antigen nucleotide sugar biosynthesis - Corynebacterium simulans
KEGG pathway csp00541
Organism: Corynebacterium simulans (Prokaryotes > Bacteria > Actinomycetota > Corynebacterium)
Projected from a reference pathway through KEGG orthologs, so not all of it need apply to this organism.
Class: Metabolism > Glycan biosynthesis and metabolism

dTDP-L-Rha biosynthesis, Glc-1P => dTDP-L-Rha (module M00793, complete in this genome)
1) D-Glucose 1-phosphate => dTDP-glucose. dTTP + D-Glucose 1-phosphate <=> Diphosphate + dTDP-glucose (R02328, EC 2.7.7.24). Catalysed by glucose-1-phosphate thymidylyltransferase: rfbA (WM42_1113).
2) dTDP-glucose => dTDP-4-oxo-6-deoxy-D-glucose. dTDP-glucose <=> dTDP-4-oxo-6-deoxy-D-glucose + H2O (R06513, EC 4.2.1.46). Catalysed by dTDP-glucose 4,6-dehydratase: rfbB (WM42_1111).
3) dTDP-4-oxo-6-deoxy-D-glucose <=> dTDP-4-dehydro-beta-L-rhamnose (R06514, EC 5.1.3.13). Catalysed by dTDP-4-dehydrorhamnose 3,5-epimerase/reductase: rfbD (WM42_1112).
4) dTDP-4-dehydro-beta-L-rhamnose => dTDP-L-rhamnose. dTDP-L-rhamnose + NADP+ <=> dTDP-4-dehydro-beta-L-rhamnose + NADPH + H+ (R02777, EC 1.1.1.133). Catalysed by dTDP-4-dehydrorhamnose 3,5-epimerase/reductase: rfbD.

UDP-ManNAcA biosynthesis, UDP-GlcNAc => UDP-ManNAcA (module M01014, complete in this genome)
1) UDP-N-acetyl-alpha-D-glucosamine <=> UDP-N-acetyl-D-mannosamine (R00420, EC 5.1.3.14). Catalysed by UDP-N-acetylglucosamine 2-epimerase (non-hydrolysing): WM42_2155.
2) UDP-N-acetyl-D-mannosamine => UDP-N-acetyl-D-mannosaminouronate. UDP-N-acetyl-D-mannosamine + 2 NAD+ + H2O <=> UDP-N-acetyl-D-mannosaminouronate + 2 NADH + 2 H+ (R03317, EC 1.1.1.336). Catalysed by UDP-N-acetyl-D-mannosaminuronic acid dehydrogenase: WM42_2170.

Further reactions
UDP-glucose => UDP-glucuronate. UDP-glucose + H2O + 2 NAD+ <=> UDP-glucuronate + 2 NADH + 2 H+ (R00286, EC 1.1.1.22). Catalysed by UDPglucose 6-dehydrogenase: WM42_1670.
D-Glucose 1-phosphate <=> UDP-glucose. UTP + D-Glucose 1-phosphate <=> Diphosphate + UDP-glucose (R00289, EC 2.7.7.9). Catalysed by UTP--glucose-1-phosphate uridylyltransferase: WM42_0532.
N-Acetyl-alpha-D-glucosamine 1-phosphate => UDP-N-acetyl-alpha-D-glucosamine. UTP + N-Acetyl-alpha-D-glucosamine 1-phosphate <=> Diphosphate + UDP-N-acetyl-alpha-D-glucosamine (R00416, EC 2.7.7.23). Catalysed by bifunctional UDP-N-acetylglucosamine pyrophosphorylase / glucosamine-1-phosphate N-acetyltransferase: glmU (WM42_0476).

Other genes on the map
galE (WM42_2482): UDP-glucose 4-epimerase GalE [K01784; EC 5.1.3.2]
glf (WM42_1630): UDP-galactopyranose mutase [K01854; EC 5.4.99.9]
manA (WM42_0700): mannose-6-phosphate isomerase, class I [K01809; EC 5.3.1.8]
WM42_0709: phosphoglucomutase/phosphomannomutase, C-terminal domain protein [K01840; EC 5.4.2.8]
WM42_2196: phosphoglucomutase/phosphomannomutase, C-terminal domain protein [K01840; EC 5.4.2.8]

Modules complete in this genome
dTDP-L-Rha biosynthesis, Glc-1P => dTDP-L-Rha (M00793)
UDP-ManNAcA biosynthesis, UDP-GlcNAc => UDP-ManNAcA (M01014)
